1,6-anhydro-N-acetylmuramate degradation in Sinorhizobium terangae

Class: Amino-sugar metabolism. Proteins placed by automatic annotation (unreviewed entries).

Member: anhydro-N-acetylmuramic acid kinase (EC 2.7.1.170). Genes: anmK (GHK62_20545, A0A6N7LH04)
  1,6-anhydro-N-acetyl-beta-muramate + ATP + H2O = N-acetyl-D-muramate 6-phosphate + ADP + H(+) [RHEA:24952]
